# Vesicle trafficking > post-Golgi trafficking > clathrin coated vesicle (CCV) machinery > AP-1 trans-Golgi network cargo adaptor complex > medium subunit mu (AP1M)

Organism: Lolium perenne
Source: MapMan bin assignment (PLAZA 5.0)

Genes assigned to this bin (2):
- V3.Lp_chr3_0G15576
- V3.Lp_chr1_0G15268

Identifier: 22.3.1.2.3
Parent bin: Vesicle trafficking > post-Golgi trafficking > clathrin coated vesicle (CCV) machinery > AP-1 trans-Golgi network cargo adaptor complex
